Organism: Quercus lobata
Source: MapMan bin assignment (PLAZA 5.0)

Genes assigned to this bin (5):
- QL05p015727
- QL05p015587
- LOC115959862 (eukaryotic peptide chain release factor subunit 1-3-like)
- LOC115958890 (eukaryotic peptide chain release factor subunit 1-3-like)
- LOC115958889 (eukaryotic peptide chain release factor subunit 1-3-like)

MapMan bin: Protein biosynthesis > mRNA quality control > NMD Nonsense-Mediated Decay > eRF1-eRF3 aberrant mRNA detection complex > component eRF1
Identifier: 17.3.2.1.1
Parent bin: Protein biosynthesis > mRNA quality control > NMD Nonsense-Mediated Decay > eRF1-eRF3 aberrant mRNA detection complex
